# erythrokeratodermia variabilis et progressiva 5

Organism: Mus musculus
Source: Rat Genome Database disease ontology annotations
Evidence codes: ISO sequence orthology

An erythrokeratodermia variabilis that has material basis in homozygous mutation in the KRT83 gene on chromosome 12q13.

Genes annotated directly (1):
- Krt83 (keratin 83): ISO from OMIM; ISO from ClinVar PMID:25741868

Identifier: DOID:0080251
Synonyms: EKVP5
Parent terms: is a erythrokeratodermia variabilis; is a autosomal recessive disease
